Carbohydrate-active enzymes of one genome, by CAZy family (locus or protein name [GenBank protein]).
Glycoside Hydrolases (GH) in 61 proteins; GlycosylTransferases (GT) in 35 proteins; Polysaccharide Lyases (PL) in 5 proteins; Carbohydrate Esterases (CE) in 3 proteins; Auxiliary Activitys (AA) in 2 proteins; Carbohydrate-Binding Modules (CBM) in 24 proteins

GH1 (2): ACS18O_16730 [XZC22769.1]; ACS18O_24895 [XZC22463.1]
GH2 (2): ACS18O_23940 [XZC22283.1]; ACS18O_12555 (EbgA) [XZC19572.1]
GH3 (1): ACS18O_02395 (NagZ) [XZC20655.1]
GH4 (3): ACS18O_25600 [XZC22584.1]; ACS18O_14375 [XZC19876.1]; ACS18O_11840 [XZC19438.1]
GH9 (1): ACS18O_12970 [XZC19652.1]
GH13 (9): ACS18O_20920 (AmyS) [XZC23564.1]; ACS18O_19070 [XZC23212.1]; ACS18O_03280 (TreC) [XZC20821.1]; ACS18O_25540 [XZC22573.1]; ACS18O_17235 [XZC22864.1]; ACS18O_25545 [XZC22574.1]; ACS18O_17425 [XZC22901.1]; ACS18O_25295 [XZC22530.1]; ACS18O_00035 [XZC20211.1]
GH18 (1): ACS18O_19465 [XZC23289.1]
GH18+CBM5 (1): ACS18O_16680 [XZC22759.1]
GH18+CBM73 (1): ACS18O_20810 [XZC23546.1]
GH19+CBM5 (1): ACS18O_02805 [XZC20730.1]
GH20 (3): ACS18O_18890 [XZC23179.1]; ACS18O_03600 [XZC20863.1]; ACS18O_12980 [XZC19654.1]
GH23 (7): ACS18O_02425 (SltY) [XZC20661.1]; ACS18O_02450 [XZC20666.1]; ACS18O_03040 (MltF) [XZC20773.1]; ACS18O_24510 [XZC23650.1]; ACS18O_23450 [XZC22190.1]; ACS18O_12490 (MltC) [XZC19560.1]; ACS18O_13700 (MltC) [XZC19784.1]
GH23+CBM50+CBM50+CBM50 (1): ACS18O_12020 [XZC19473.1]
GH32 (1): ACS18O_05520 [XZC21225.1]
GH36 (3): ACS18O_12545 [XZC19570.1]; ACS18O_06375 [XZC21387.1]; ACS18O_06070 [XZC21328.1]
GH38 (1): ACS18O_19205 (MngB) [XZC23238.1]
GH63 (1): ACS18O_16925 (YgjK) [XZC22805.1]
GH73 (1): ACS18O_03735 (FlgJ) [XZC20888.1]
GH77 (1): ACS18O_17220 (MalQ) [XZC22861.1]
GH88 (1): ACS18O_25820 [XZC22627.1]
GH92 (5): ACS18O_17790 [XZC22968.1]; ACS18O_17775 [XZC22965.1]; ACS18O_17785 [XZC22967.1]; ACS18O_17780 [XZC22966.1]; ACS18O_17795 [XZC22969.1]
GH94 (1): ACS18O_12985 [XZC19655.1]
GH102 (1): ACS18O_12405 (MltA) [XZC19546.1]
GH103 (1): ACS18O_04155 [XZC20970.1]
GH133 (1): ACS18O_25555 [XZC22576.1]
GHnc (3): ACS18O_07600 [XZC21623.1]; ACS18O_04320 [XZC21000.1]; ACS18O_13220 [XZC21744.1]
GT1 (1): ACS18O_01610 [XZC20505.1]
GT2 (9): ACS18O_00910 [XZC20370.1]; ACS18O_01070 [XZC20401.1]; ACS18O_23735 [XZC22245.1]; ACS18O_01065 [XZC20400.1]; ACS18O_06325 [XZC21377.1]; ACS18O_10480 [XZC19180.1]; ACS18O_04255 [XZC20989.1]; ACS18O_07280 [XZC21561.1]; ACS18O_00905 [XZC20369.1]
GT4 (6): ACS18O_07310 [XZC21567.1]; ACS18O_23555 [XZC22211.1]; ACS18O_07315 [XZC21568.1]; ACS18O_23540 [XZC22208.1]; ACS18O_07285 [XZC21562.1]; ACS18O_07320 [XZC21569.1]
GT5 (1): ACS18O_04980 (GlgA) [XZC21123.1]
GT9 (2): ACS18O_00915 [XZC20371.1]; ACS18O_00970 (WaaF) [XZC20382.1]
GT19 (1): ACS18O_12065 (LpxB) [XZC19482.1]
GT25 (1): ACS18O_00975 [XZC20383.1]
GT28 (1): ACS18O_01990 (MurG) [XZC20578.1]
GT30 (1): ACS18O_00965 (WaaA) [XZC20381.1]
GT35 (1): ACS18O_17215 [XZC22860.1]
GT51 (3): ACS18O_15030 [XZC19993.1]; ACS18O_13035 (MrcB) [XZC19665.1]; ACS18O_17230 (MtgA) [XZC22863.1]
GT83 (1): ACS18O_10475 [XZC19179.1]
GT119 (3): ACS18O_01985 (FtsW) [XZC20577.1]; ACS18O_16300 (RodA) [XZC22687.1]; ACS18O_03330 (RodA) [XZC20831.1]
GT121 (1): ACS18O_07300 [XZC21565.1]
GTnc (3): ACS18O_00955 [XZC20379.1]; ACS18O_00900 [XZC20368.1]; ACS18O_07295 [XZC21564.1]
PL6 (1): ACS18O_05625 [XZC21244.1]
PL17 (2): ACS18O_05685 [XZC21255.1]; ACS18O_05690 [XZC21256.1]
PL29 (1): ACS18O_25835 [XZC22630.1]
PL38 (1): ACS18O_05640 [XZC21247.1]
CE9 (2): ACS18O_03930 (NagA) [XZC20927.1]; ACS18O_16615 (NagA) [XZC22746.1]
CE11 (1): ACS18O_02015 (LpxC) [XZC20583.1]
AA10+CBM5 (2): ACS18O_16845 [XZC23664.1]; ACS18O_08350 [XZC21710.1]
CBM5 (1): ACS18O_18440 [XZC23093.1]
CBM5+CBM73 (1): ACS18O_07210 [XZC21547.1]
CBM5+CBM73+GH18 (1): ACS18O_12260 [XZC19518.1]
CBM5+GH18+CBM5 (1): ACS18O_21610 [XZC21830.1]
CBM34+GH13 (1): ACS18O_10980 (MalZ) [XZC19275.1]
CBM41+CBM48+GH13 (1): ACS18O_17055 (PulA) [XZC22831.1]
CBM48+GH13 (2): ACS18O_25315 (GlgX) [XZC22533.1]; ACS18O_17225 (GlgB) [XZC22862.1]
CBM50 (4): ACS18O_20455 [XZC23476.1]; ACS18O_15990 [XZC20156.1]; ACS18O_13350 [XZC19715.1]; ACS18O_19300 [XZC23257.1]
CBM50+CBM50+CBM50 (1): ACS18O_15350 [XZC20054.1]
CBM69 (1): ACS18O_25300 [XZC23658.1]
CBM73+GH18 (1): ACS18O_20460 [XZC23477.1]

Name of this entry: Vibrio harveyi DSM-19623.